Methane metabolism - Leifsonia sp. PS1209
KEGG pathway leif00680
Organism: Leifsonia sp. PS1209 (Prokaryotes > Bacteria > Actinomycetota > Leifsonia)
Derived from the reference map by orthology, which does not show that the pathway is active here.
Class: Metabolism > Energy metabolism

Methane is metabolized principally by methanotrophs and methanogens in the global carbon cycle. Methanotrophs consume methane as the only source of carbon, while methanogens produce methane as a metabolic byproduct. Methylotrophs, which are microorganisms that can obtain energy for growth by oxidizing one-carbon compounds, such as methanol and methane, are situated between methanotrophs and methanogens. Methanogens can obtain energy for growth by converting a limited number of substrates to methane under anaerobic conditions. Three types of methanogenic pathways are known: CO2 to methane, methanol to methane, and acetate to methane. Methanogens use 2-mercaptoethanesulfonate (CoM; coenzyme M) as the terminal methyl carrier in methanogenesis and have four enzymes for CoM biosynthesis. Coenzyme B-Coenzyme M heterodisulfide reductase (Hdr), requiring for the final reaction steps of methanogenic pathway, is divided into two types: cytoplasmic HdrABC in most methanogens and membrane-bound HdrED in Methanosarcina species. In methanotrophs and methyltrophs methane is oxidized to form formaldehyde, which is at the diverging point for further oxidation to CO2 for energy source and assimilation for biosynthesis. There are three pathways that convert formaldehyde to C2 or C3 compounds: serine pathway, ribulose monophosphate pathway, and xylulose monophosphate pathway. The first two pathways are found in prokaryotes and the third is found in yeast. As a special case of methylotrophs, various amines can be used as carbon sources in trimethylamine metabolism.

## Serine biosynthesis, glycerate-3P => serine (module M00020, complete in this genome)
Step 1: 3-Phospho-D-glycerate => 3-Phosphonooxypyruvate. 3-Phospho-D-glycerate + NAD+ <=> 3-Phosphonooxypyruvate + NADH + H+ (R01513, EC 1.1.1.95). Catalysed by D-3-phosphoglycerate dehydrogenase / 2-oxoglutarate reductase: HF024_03335, HF024_08055.
Step 2: 3-Phosphonooxypyruvate => O-Phospho-L-serine. O-Phospho-L-serine + 2-Oxoglutarate <=> 3-Phosphonooxypyruvate + L-Glutamate (R04173, EC 2.6.1.52). Catalysed by phosphoserine aminotransferase: HF024_13550.
Step 3: O-Phospho-L-serine => L-Serine. O-Phospho-L-serine + H2O <=> L-Serine + Orthophosphate (R00582, EC 3.1.3.3). Catalysed by phosphoserine phosphatase: serB (HF024_10255).

## Formaldehyde assimilation, ribulose monophosphate pathway (module M00345, partly present)
Step 1: D-Ribulose 5-phosphate + Formaldehyde => D-arabino-Hex-3-ulose 6-phosphate. Reaction R05338. No gene is listed for this step.
Step 2: D-arabino-Hex-3-ulose 6-phosphate => D-Fructose 6-phosphate. Reaction R05339. No gene is listed for this step.
Step 3: D-Fructose 6-phosphate => D-Fructose 1,6-bisphosphate. ATP + D-Fructose 6-phosphate <=> ADP + D-Fructose 1,6-bisphosphate (R00756, EC 2.7.1.11). Catalysed by ATP-dependent phosphofructokinase / diphosphate-dependent phosphofructokinase: HF024_07035.
Step 4: D-Fructose 1,6-bisphosphate <=> D-Glyceraldehyde 3-phosphate. D-Fructose 1,6-bisphosphate <=> Glycerone phosphate + D-Glyceraldehyde 3-phosphate (R01068, EC 4.1.2.13). Catalysed by fructose-bisphosphate aldolase, class II: fbaA (HF024_12505), HF024_14300.

## Further reactions
Glycine => L-Serine. 5,10-Methylenetetrahydrofolate + Glycine + H2O <=> Tetrahydrofolate + L-Serine (R00945, EC 2.1.2.1). Catalysed by glycine hydroxymethyltransferase: HF024_14245.
2-Phospho-D-glycerate <=> Phosphoenolpyruvate. 2-Phospho-D-glycerate <=> Phosphoenolpyruvate + H2O (R00658, EC 4.2.1.11). Catalysed by enolase 1/2/3: eno (HF024_12765), eno (HF024_15875).
Oxaloacetate => (S)-Malate. (S)-Malate + NAD+ <=> Oxaloacetate + NADH + H+ (R00342, EC 1.1.1.37). Catalysed by malate dehydrogenase: HF024_16600.
Acetate <=> Acetyl phosphate. ATP + Acetate <=> ADP + Acetyl phosphate (R00315, EC 2.7.2.1). Catalysed by acetate kinase: HF024_04425.
Acetyl phosphate <=> Acetyl-CoA. Acetyl-CoA + Orthophosphate <=> CoA + Acetyl phosphate (R00230, EC 2.3.1.8). Catalysed by phosphate acetyltransferase: pta (HF024_04420).
Acetate <=> Acetyl-CoA. ATP + Acetate + CoA <=> AMP + Diphosphate + Acetyl-CoA (R00235, EC 6.2.1.1). Catalysed by acetyl-CoA synthetase: acs (HF024_02485), acs (HF024_04590).
(2R)-3-Sulfolactate => 3-Sulfopyruvate. (2R)-3-Sulfolactate + NAD+ <=> 3-Sulfopyruvate + NADH + H+ (R07136, EC 1.1.1.37). Catalysed by malate dehydrogenase: HF024_16600.
D-Fructose 1,6-bisphosphate => D-Fructose 6-phosphate. D-Fructose 1,6-bisphosphate + H2O <=> D-Fructose 6-phosphate + Orthophosphate (R00762, EC 3.1.3.11). Catalysed by fructose-1,6-bisphosphatase II: glpX (HF024_12500).
L-Serine => 5,10-Methylenetetrahydromethanopterin. L-Serine + 5,6,7,8-Tetrahydromethanopterin <=> 5,10-Methylenetetrahydromethanopterin + Glycine + H2O (R09099, EC 2.1.2.1). Catalysed by glycine hydroxymethyltransferase: HF024_14245.
2-Phospho-D-glycerate <=> 3-Phospho-D-glycerate (R01518, EC 5.4.2.11). Catalysed by 2,3-bisphosphoglycerate-dependent phosphoglycerate mutase: HF024_14030, HF024_15860.

## Compounds on the reference map, across all species
CO2; Pyruvate; Acetyl-CoA; Acetate; Oxaloacetate; Glycine; Glyoxylate; Formate; L-Serine; Formaldehyde; Phosphoenolpyruvate; L-Tyrosine; D-Fructose 6-phosphate; Tetrahydrofolate; Glycerone phosphate; D-Glyceraldehyde 3-phosphate; Methanol; 5,10-Methylenetetrahydrofolate; (S)-Malate; Hydroxypyruvate; Glycerone; 3-Phospho-D-glycerate; D-Ribulose 5-phosphate; Methylamine; Acetyl phosphate; D-Xylulose 5-phosphate; CO; D-Glycerate; 2-Oxoadipate; D-Fructose 1,6-bisphosphate; Tyramine; Dimethylamine; Trimethylamine; Sulfoacetaldehyde; 2-Phospho-D-glycerate; Methanofuran; Coenzyme F420; Formylmethanofuran; O-Phospho-L-serine; S-Formylglutathione; N-Methyl-L-glutamate; Reduced coenzyme F420; Trimethylamine N-oxide; 5,6,7,8-Tetrahydromethanopterin; 5-Formyl-5,6,7,8-tetrahydromethanopterin; Methane; 3-Phosphonooxypyruvate; Coenzyme M; 2-(Methylthio)ethanesulfonate; 5,10-Methenyltetrahydromethanopterin; L-Malyl-CoA; 5,10-Methylenetetrahydromethanopterin; 5-Methyl-5,6,7,8-tetrahydromethanopterin; Coenzyme B; 5-Amino-6-(1-D-ribitylamino)uracil; Coenzyme M 7-mercaptoheptanoylthreonine-phosphate heterodisulfide; 3-Sulfopyruvate; D-arabino-Hex-3-ulose 6-phosphate; (2R)-O-Phospho-3-sulfolactate; (2R)-3-Sulfolactate; S-(Hydroxymethyl)glutathione; (R)-(Homo)2-citrate; 2-Oxopimelate; 2-Oxosuberate; 7-Oxoheptanoic acid; 7-Mercaptoheptanoic acid; 7-Mercaptoheptanoylthreonine; (-)-threo-Iso(homo)2-citrate; (R)-(Homo)3-citrate; (-)-threo-Iso(homo)3-citrate; 5-Methyl-H4SPT; Tetrahydrosarcinapterin; Coenzyme F420-3; Coenzyme F420-1; Coenzyme F420-0; 7,8-Didemethyl-8-hydroxy-5-deazariboflavin; (2S)-Lactyl-2-diphospho-5'-guanosine; (2S)-2-Phospholactate; cis-(Homo)2-aconitate; cis-(Homo)3-aconitate; gamma-Glutamyltyramine; (5-Formylfuran-3-yl)methyl phosphate; [5-(Aminomethyl)furan-3-yl]methyl phosphate; [5-(Aminomethyl)furan-3-yl]methyl diphosphate; (4-{4-[2-(gamma-L-Glutamylamino)ethyl]phenoxymethyl}furan-2-yl)methanamine; 5-Amino-5-(4-hydroxybenzyl)-6-(D-ribitylimino)-5,6-dihydrouracil; Dehydro coenzyme F420-0; Enolpyruvoyl-2-diphospho-5'-guanosine

## Modules complete in this genome
Serine biosynthesis, glycerate-3P => serine (M00020)

## Related pathways
Glycolysis / Gluconeogenesis; Pentose phosphate pathway; Glycine, serine and threonine metabolism; Lysine biosynthesis; Glyoxylate and dicarboxylate metabolism; Other carbon fixation pathways; Riboflavin metabolism; Folate biosynthesis; Nitrogen metabolism; Sulfur metabolism
